A KEGG organism pathway
Organism: Nocardioides rotundus (Prokaryotes > Bacteria > Actinomycetota > Nocardioides)
Derived from the reference map by orthology, which does not show that the pathway is active here.
Only part of this genome's gene assignments is listed here.

## Reactions
- Phosphatidate => CDP-diacylglycerol. CTP + Phosphatidate <=> Diphosphate + CDP-diacylglycerol (R01799, EC 2.7.7.41). Catalysed by phosphatidate cytidylyltransferase: K8W59_13420.
- 1,2-Diacyl-sn-glycerol => Phosphatidate. ATP + 1,2-Diacyl-sn-glycerol <=> ADP + Phosphatidate (R02240, EC 2.7.1.107). Catalysed by diacylglycerol kinase (ATP): K8W59_08720.
- sn-Glycero-3-phosphocholine => sn-Glycerol 3-phosphate + Choline. sn-Glycero-3-phosphocholine + H2O <=> Choline + sn-Glycerol 3-phosphate (R01030, EC 3.1.4.46). Catalysed by glycerophosphoryl diester phosphodiesterase: K8W59_08630, K8W59_12770, K8W59_18060, K8W59_18150.
- sn-Glycerol 3-phosphate <=> Glycerone phosphate. sn-Glycerol 3-phosphate + NAD+ <=> Glycerone phosphate + NADH + H+ (R00842, EC 1.1.1.94). Catalysed by glycerol-3-phosphate dehydrogenase (NAD(P)+): K8W59_13700.
- 1-Acyl-sn-glycerol 3-phosphate => Phosphatidate. Phosphatidate + CoA <=> 1-Acyl-sn-glycerol 3-phosphate + Acyl-CoA (R02241, EC 2.3.1.51). Catalysed by 1-acyl-sn-glycerol-3-phosphate acyltransferase: K8W59_05590, K8W59_08065, K8W59_11965.
- Glycerone phosphate => sn-Glycerol 1-phosphate. sn-Glycerol 1-phosphate + NAD+ <=> Glycerone phosphate + NADH + H+ (R05679, EC 1.1.1.261). Catalysed by glycerol-1-phosphate dehydrogenase [NAD(P)+]: K8W59_12235.
- Glycerone phosphate => sn-Glycerol 1-phosphate. sn-Glycerol 1-phosphate + NADP+ <=> Glycerone phosphate + NADPH + H+ (R05680, EC 1.1.1.261). Catalysed by glycerol-1-phosphate dehydrogenase [NAD(P)+]: K8W59_12235.
- sn-Glycerol 3-phosphate <=> Glycerone phosphate. sn-Glycerol 3-phosphate + NADP+ <=> Glycerone phosphate + NADPH + H+ (R00844, EC 1.1.1.94). Catalysed by glycerol-3-phosphate dehydrogenase (NAD(P)+): K8W59_13700.
- sn-Glycerol 3-phosphate <=> Glycerone phosphate. sn-Glycerol 3-phosphate + FAD <=> Glycerone phosphate + FADH2 (R00848, EC 1.1.5.3). Catalysed by glycerol-3-phosphate dehydrogenase: K8W59_01195.
- sn-Glycerol 3-phosphate => 1-Acyl-sn-glycerol 3-phosphate. sn-Glycerol 3-phosphate + Acyl-CoA <=> 1-Acyl-sn-glycerol 3-phosphate + CoA (R00851, EC 2.3.1.15). Catalysed by glycerol-3-phosphate O-acyltransferase: K8W59_17570.
- sn-Glycerol 3-phosphate => CDP-glycerol. CTP + sn-Glycerol 3-phosphate <=> Diphosphate + CDP-glycerol (R00856, EC 2.7.7.39). Catalysed by glycerol-3-phosphate cytidylyltransferase: K8W59_13210.
- sn-Glycero-3-phosphoethanolamine => Ethanolamine + sn-Glycerol 3-phosphate. sn-Glycero-3-phosphoethanolamine + H2O <=> Ethanolamine + sn-Glycerol 3-phosphate (R01470, EC 3.1.4.46). Catalysed by glycerophosphoryl diester phosphodiesterase: K8W59_08630, K8W59_12770, K8W59_18060, K8W59_18150.
- CDP-diacylglycerol => Phosphatidylglycerophosphate. CDP-diacylglycerol + sn-Glycerol 3-phosphate <=> CMP + Phosphatidylglycerophosphate (R01801, EC 2.7.8.5). Catalysed by CDP-diacylglycerol---glycerol-3-phosphate 3-phosphatidyltransferase: K8W59_07020.
- CDP-diacylglycerol + Phosphatidylglycerol => Cardiolipin. Phosphatidylglycerol + CDP-diacylglycerol <=> Cardiolipin + CMP (R02030, EC 2.7.8.41). Catalysed by cardiolipin synthase (CMP-forming): K8W59_08100, K8W59_14700.

This pathway is Glycerophospholipid metabolism - Nocardioides rotundus.
KEGG pathway nro00564
Class: Metabolism > Lipid metabolism
